# Candidatus Profftia lariciata isolate Ad13-081

Carbohydrate-active enzymes of this genome, by CAZy family (locus or protein name [GenBank protein]).
Taxonomy ID: 1987921
Lineage: cellular organisms; Bacteria; Pseudomonadati; Pseudomonadota; Gammaproteobacteria; Enterobacterales; Enterobacteriaceae; Candidatus Profftia
Glycoside Hydrolases (GH) in 2 proteins; GlycosylTransferases (GT) in 9 proteins; Carbohydrate Esterases (CE) in 1 proteins; Carbohydrate-Binding Modules (CBM) in 1 proteins

GH23 (1): GII40_00258 (MltC) [UDG81466.1]
GH102 (1): GII40_00020 (MltA) [UDG81255.1]
GT4 (1): GII40_00125 (RfaG) [UDG81349.1]
GT8 (1): GII40_00124 (GspA) [UDG81348.1]
GT9 (2): GII40_00272 (RfaC) [UDG81479.1]; GII40_00273 (RfaF) (fragment) [UDG81480.1]
GT19 (1): GII40_00352 (LpxB) [UDG81545.1]
GT30 (1): GII40_00126 (WaaA) [UDG81350.1]
GT51 (1): GII40_00478 (MrcB) [UDG81666.1]
GT119 (2): GII40_00173 (FtsW) [UDG81390.1]; GII40_00414 (MrdB) [UDG81602.1]
CE11 (1): GII40_00180 (LpxC) [UDG81395.1]
CBM50 (1): GII40_00301 (NlpD) [UDG81499.1]